Pathway: Tyrosine metabolism - Hymenobacter sedentarius
KEGG pathway hyg00350
Organism: Hymenobacter sedentarius (Prokaryotes > Bacteria > Bacteroidota > Hymenobacter)
Derived from the reference map by orthology, which does not show that the pathway is active here.
Class: Metabolism > Amino acid metabolism

Tyrosine degradation, tyrosine => homogentisate (module M00044, partly present)
Step 1: L-Tyrosine <=> 3-(4-Hydroxyphenyl)pyruvate. L-Tyrosine + 2-Oxoglutarate <=> 3-(4-Hydroxyphenyl)pyruvate + L-Glutamate (R00734, EC 2.6.1.1, 2.6.1.9). Catalysed by aspartate aminotransferase: AUC43_00980, AUC43_12120, AUC43_14815, AUC43_16580; histidinol-phosphate aminotransferase: AUC43_14515.
Step 2: 3-(4-Hydroxyphenyl)pyruvate => Homogentisate. 3-(4-Hydroxyphenyl)pyruvate + Oxygen <=> Homogentisate + CO2 (R02521, EC 1.13.11.27). Catalysed by 4-hydroxyphenylpyruvate dioxygenase: AUC43_12195.
Step 3: Homogentisate => 4-Maleylacetoacetate. Homogentisate + Oxygen <=> 4-Maleylacetoacetate (R02519, EC 1.13.11.5). Catalysed by homogentisate 1,2-dioxygenase: AUC43_07330.
Step 4: 4-Maleylacetoacetate => 4-Fumarylacetoacetate. Reaction R03181. No gene is listed for this step.
Step 5: 4-Fumarylacetoacetate => Acetoacetate + Fumarate. Acetoacetate + Fumarate <=> 4-Fumarylacetoacetate + H2O (R01364, EC 3.7.1.2). Catalysed by fumarylacetoacetase: AUC43_15005.

Further reactions
- Succinate semialdehyde => Succinate. Succinate semialdehyde + NAD+ + H2O <=> Succinate + NADH + H+ (R00713, EC 1.2.1.16). Catalysed by succinate-semialdehyde dehydrogenase / glutarate-semialdehyde dehydrogenase: AUC43_13530.
- Succinate semialdehyde => Succinate. Succinate semialdehyde + NADP+ + H2O <=> Succinate + NADPH + H+ (R00714, EC 1.2.1.16, 1.2.1.79). Catalysed by succinate-semialdehyde dehydrogenase / glutarate-semialdehyde dehydrogenase: AUC43_13530.
